A KEGG organism pathway
Organism: Pseudomonas wayambapalatensis (Prokaryotes > Bacteria > other Gammaproteobacteria > Pseudomonas)
Derived from the reference map by orthology, which does not show that the pathway is active here.

## Reaction sequence 1
Step 1: L-Glutamate => gamma-L-Glutamyl-L-cysteine. ATP + L-Glutamate + L-Cysteine <=> ADP + Orthophosphate + gamma-L-Glutamyl-L-cysteine (R00894, EC 6.3.2.2). Catalysed by glutamate---cysteine ligase / carboxylate-amine ligase: HU734_015120.
Step 2: gamma-L-Glutamyl-L-cysteine => Glutathione. ATP + gamma-L-Glutamyl-L-cysteine + Glycine <=> ADP + Orthophosphate + Glutathione (R00497, EC 6.3.2.3). Catalysed by glutathione synthase: gshB (HU734_002975).

## Further reactions
* 5-Oxoproline => L-Glutamate. ATP + 5-Oxoproline + 2 H2O <=> ADP + Orthophosphate + L-Glutamate (R00251, EC 3.5.2.9). Catalysed by 5-oxoprolinase (ATP-hydrolysing) subunit A: HU734_018860; 5-oxoprolinase (ATP-hydrolysing) subunit B: pxpB (HU734_018855); 5-oxoprolinase (ATP-hydrolysing) subunit C: HU734_018850.
* NADPH + Glutathione disulfide => NADP+ + Glutathione. 2 Glutathione + NADP+ <=> Glutathione disulfide + NADPH + H+ (R00115, EC 1.8.1.7). Catalysed by glutathione reductase (NADPH): gorA (HU734_010685).
* Glutathione => Glutathione disulfide. Hydrogen peroxide + 2 Glutathione <=> Glutathione disulfide + 2 H2O (R00274, EC 1.11.1.9). Catalysed by glutathione peroxidase: HU734_007175, HU734_018370, HU734_021995.
* Glutathione => Cys-Gly + L-Glutamate. Glutathione + H2O <=> Cys-Gly + L-Glutamate (R00494, EC 3.4.19.13). Catalysed by gamma-glutamyltranspeptidase / glutathione hydrolase: ggt (HU734_002000), ggt (HU734_022600).
* Cys-Gly => Glycine + L-Cysteine. Cys-Gly + H2O <=> L-Cysteine + Glycine (R00899, EC 3.4.11.1, 3.4.11.2). Catalysed by leucyl aminopeptidase: HU734_020845; aminopeptidase N: pepN (HU734_017895).
* Glutathione + L-Amino acid => (5-L-Glutamyl)-L-amino acid + Cys-Gly. Glutathione + L-Amino acid <=> Cys-Gly + (5-L-Glutamyl)-L-amino acid (R01262, EC 2.3.2.2). Catalysed by gamma-glutamyltranspeptidase / glutathione hydrolase: ggt.
* RX + Glutathione => R-S-Glutathione. RX + Glutathione <=> Halide + R-S-Glutathione (R03522, EC 2.5.1.18). Catalysed by glutathione S-transferase: HU734_005780, HU734_007900, yfcF (HU734_009210), HU734_016545, HU734_018320, HU734_019400.
* R-S-Glutathione => R-S-Cysteinylglycine + L-Glutamate. R-S-Glutathione + H2O <=> R-S-Cysteinylglycine + L-Glutamate (R03916, EC 2.3.2.2). Catalysed by gamma-glutamyltranspeptidase / glutathione hydrolase: ggt.
* R-S-Cysteinylglycine => S-Substituted L-cysteine + Glycine. R-S-Cysteinylglycine + H2O <=> S-Substituted L-cysteine + Glycine (R04951, EC 3.4.11.1, 3.4.11.2). Catalysed by leucyl aminopeptidase: HU734_020845; aminopeptidase N: pepN.
* Glutathione <=> Cys-Gly + 5-Oxoproline (R11861, EC 4.3.2.7). Catalysed by glutathione-specific gamma-glutamylcyclotransferase: HU734_000120.
* Glutathione => Glutathione disulfide. 2 Glutathione + ROOH <=> Glutathione disulfide + H2O + ROH (R12578, EC 1.11.1.27). Catalysed by glutaredoxin/glutathione-dependent peroxiredoxin: HU734_013665.
* NADP+ => NADPH. Isocitrate + NADP+ <=> 2-Oxoglutarate + CO2 + NADPH + H+ (R00267, EC 1.1.1.42). Catalysed by isocitrate dehydrogenase: icd (HU734_016485), HU734_016490.
* NADP+ => NADPH. 6-Phospho-D-gluconate + NADP+ <=> D-Ribulose 5-phosphate + CO2 + NADPH + H+ (R01528, EC 1.1.1.44). Catalysed by 6-phosphogluconate dehydrogenase: gnd (HU734_016580).
* NADP+ => NADPH. beta-D-Glucose 6-phosphate + NADP+ <=> D-Glucono-1,5-lactone 6-phosphate + NADPH + H+ (R02736, EC 1.1.1.363, 1.1.1.49). Catalysed by glucose-6-phosphate 1-dehydrogenase: zwf (HU734_001110), zwf (HU734_016575), zwf (HU734_020665).
* L-Ornithine => Putrescine. L-Ornithine <=> Putrescine + CO2 (R00670, EC 4.1.1.17). Catalysed by ornithine decarboxylase: HU734_005275.

The pathway described above: Glutathione metabolism - Pseudomonas wayambapalatensis
KEGG pathway pwy00480
Class: Metabolism > Metabolism of other amino acids
